Organism: Homo sapiens
Evidence: text mining, prediction, high-throughput screens or automatic expansion of pathway diagrams; not curated as such by hand

Text-mined or predicted regulation:
- NFAT5 (Nuclear factor of activated T-cells 5) induces transcription of [this gene product] [GEREDB; PMID 12138186]
- Transcription factors without a cited paper, each regulates transcription of [this gene product]: CEBPA, CTCF, E2F4, ESR1, FOXA1, HNF4A, STAT1 [PAZAR, DoRothEA confidence D]; PBX3 [ENCODE-proximal]

Target: HSPA2
Identifier: P54652
Protein name: Heat shock-related 70 kDa protein 2